Pathway: Pyruvate metabolism - Thermomicrobium roseum
KEGG pathway tro00620
Organism: Thermomicrobium roseum (Prokaryotes > Bacteria > Thermomicrobiota > Thermomicrobium)
Genes are placed on KEGG's reference pathway by orthology. The organism may not use every step.
Only part of this genome's gene assignments is listed here.
Class: Metabolism > Carbohydrate metabolism

## Pyruvate oxidation, pyruvate => acetyl-CoA (module M00307, complete in this genome)
(1) Pyruvate + Thiamin diphosphate => 2-(alpha-Hydroxyethyl)thiamine diphosphate. Pyruvate + Thiamin diphosphate <=> 2-(alpha-Hydroxyethyl)thiamine diphosphate + CO2 (R00014, EC 1.2.4.1). Catalysed by pyruvate dehydrogenase E1 component subunit alpha: trd_1733; pyruvate dehydrogenase E1 component subunit beta: trd_1734.
(2) 2-(alpha-Hydroxyethyl)thiamine diphosphate + Enzyme N6-(lipoyl)lysine <=> [Dihydrolipoyllysine-residue acetyltransferase] S-acetyldihydrolipoyllysine + Thiamin diphosphate (R03270, EC 1.2.4.1). Catalysed by pyruvate dehydrogenase E1 component subunit alpha: trd_1733; pyruvate dehydrogenase E1 component subunit beta: trd_1734.
(3) [Dihydrolipoyllysine-residue acetyltransferase] S-acetyldihydrolipoyllysine <=> Acetyl-CoA + Enzyme N6-(dihydrolipoyl)lysine. Acetyl-CoA + Enzyme N6-(dihydrolipoyl)lysine <=> CoA + [Dihydrolipoyllysine-residue acetyltransferase] S-acetyldihydrolipoyllysine (R02569, EC 2.3.1.12). Catalysed by pyruvate dehydrogenase E2 component (dihydrolipoyllysine-residue acetyltransferase): aceF (trd_1735).
Alternative to steps 1-3: Pyruvate => Acetyl-CoA. Pyruvate + CoA + NAD+ <=> Acetyl-CoA + CO2 + NADH + H+ (R00209, EC 1.2.1.104). Catalysed by pyruvate dehydrogenase E1 component subunit alpha: trd_1733; pyruvate dehydrogenase E1 component subunit beta: trd_1734; dihydrolipoyl dehydrogenase: lpdA (trd_A0486); pyruvate dehydrogenase E2 component (dihydrolipoyllysine-residue acetyltransferase): aceF.
(4) Enzyme N6-(dihydrolipoyl)lysine <=> Enzyme N6-(lipoyl)lysine. Enzyme N6-(dihydrolipoyl)lysine + NAD+ <=> Enzyme N6-(lipoyl)lysine + NADH + H+ (R07618, EC 1.8.1.4). Catalysed by dihydrolipoyl dehydrogenase: lpdA.

## CAM (Crassulacean acid metabolism), dark (module M00168, complete in this genome)
(1) Phosphoenolpyruvate + CO2 => Oxaloacetate. Orthophosphate + Oxaloacetate <=> H2O + Phosphoenolpyruvate + CO2 (R00345, EC 4.1.1.31). Catalysed by phosphoenolpyruvate carboxylase: ppc (trd_1060).
(2) Oxaloacetate <=> (S)-Malate. (S)-Malate + NAD+ <=> Oxaloacetate + NADH + H+ (R00342, EC 1.1.1.37). Catalysed by malate dehydrogenase: mdh (trd_0921).

## Further reactions
Pyruvate <=> Phosphoenolpyruvate. ATP + Pyruvate + Orthophosphate <=> AMP + Phosphoenolpyruvate + Diphosphate (R00206, EC 2.7.9.1). Catalysed by pyruvate, orthophosphate dikinase: ppdK (trd_0306).
Pyruvate <=> Phosphoenolpyruvate. ATP + Pyruvate + H2O <=> AMP + Phosphoenolpyruvate + Orthophosphate (R00199, EC 2.7.9.2). Catalysed by pyruvate, water dikinase: trd_1681, trd_A0075, ppsA (trd_A0779), trd_A0780.
Phosphoenolpyruvate => Pyruvate. ATP + Pyruvate <=> ADP + Phosphoenolpyruvate (R00200, EC 2.7.1.40). Catalysed by pyruvate kinase: pyk (trd_1728).
Acetyl phosphate => Acetate. Acetyl phosphate + H2O <=> Acetate + Orthophosphate (R00317, EC 3.6.1.7). Catalysed by acylphosphatase: trd_0812.
Acetate <=> Acetyl-CoA. ATP + Acetate + CoA <=> ADP + Acetyl-CoA + Orthophosphate (R00229, EC 6.2.1.13). Catalysed by acetate---CoA ligase (ADP-forming): trd_0117.
Acetate <=> Acetyl adenylate. ATP + Acetate <=> Diphosphate + Acetyl adenylate (R00316, EC 6.2.1.1). Catalysed by acetyl-CoA synthetase: acsA (trd_0711), trd_1117, trd_1139.
Acetyl adenylate <=> Acetyl-CoA. Acetyl adenylate + CoA <=> AMP + Acetyl-CoA (R00236, EC 6.2.1.1). Catalysed by acetyl-CoA synthetase: acsA, trd_1117, trd_1139.
Acetyl-CoA => Acetoacetyl-CoA. 2 Acetyl-CoA <=> CoA + Acetoacetyl-CoA (R00238, EC 2.3.1.9). Catalysed by acetyl-CoA C-acetyltransferase: trd_0712.
Acetyl-CoA => (S)-Malate. (S)-Malate + CoA <=> Acetyl-CoA + H2O + Glyoxylate (R00472, EC 2.3.3.9). Catalysed by malate synthase: aceB (trd_0495).
(S)-Malate <=> Pyruvate. (S)-Malate + NAD+ <=> Pyruvate + CO2 + NADH + H+ (R00214, EC 1.1.1.38). Catalysed by malate dehydrogenase (oxaloacetate-decarboxylating): trd_A0309.
Acetyl-CoA => Malonyl-CoA. ATP + Acetyl-CoA + HCO3- <=> ADP + Orthophosphate + Malonyl-CoA (R00742, EC 6.4.1.2). Catalysed by acetyl-CoA carboxylase, biotin carboxylase subunit: accC (trd_1620), accC (trd_A0778); acetyl-CoA carboxylase carboxyl transferase subunit alpha: accA (trd_1261); acetyl-CoA carboxylase carboxyl transferase subunit beta: accD (trd_1260); acetyl-CoA carboxylase biotin carboxyl carrier protein: accB (trd_1682), accB (trd_1699), trd_A0771.
Acetyl-CoA => alpha-Isopropylmalate. alpha-Isopropylmalate + CoA <=> Acetyl-CoA + 3-Methyl-2-oxobutanoic acid + H2O (R01213, EC 2.3.3.13). Catalysed by 2-isopropylmalate synthase: trd_0365, leuA (trd_1690).
Phosphoenolpyruvate => Pyruvate. Nucleoside triphosphate + Pyruvate <=> NDP + Phosphoenolpyruvate (R02320, EC 2.7.1.40). Catalysed by pyruvate kinase: pyk.
Oxaloacetate => Pyruvate. Oxaloacetate + 2 Sodium cation <=> Pyruvate + CO2 + 2 Sodium cation (R12212, EC 7.2.4.2). Catalysed by oxaloacetate decarboxylase (Na+ extruding) subunit alpha: trd_1683.
Acetaldehyde <=> Acetyl-CoA. Acetaldehyde + CoA + NAD+ <=> Acetyl-CoA + NADH + H+ (R00228, EC 1.2.1.10). Catalysed by acetaldehyde dehydrogenase: trd_1393.
Ethanol <=> Acetaldehyde. Ethanol + NAD+ <=> Acetaldehyde + NADH + H+ (R00754, EC 1.1.1.1). Catalysed by S-(hydroxymethyl)glutathione dehydrogenase / alcohol dehydrogenase: trd_0767; alcohol dehydrogenase, propanol-preferring: trd_0582, trd_A0754.
(R)-S-Lactoylglutathione => (R)-Lactate. (R)-S-Lactoylglutathione + H2O <=> Glutathione + (R)-Lactate (R01736, EC 3.1.2.6). Catalysed by hydroxyacylglutathione hydrolase: trd_1506.

## Modules complete in this genome
CAM (Crassulacean acid metabolism), dark (M00168)
Pyruvate oxidation, pyruvate => acetyl-CoA (M00307)
